Lysine degradation II

Organism: Phoenix dactylifera
Source: Plant Reactome R-PDA-1119365

Inferred computationally, by protein orthology, from the curated rice pathway; names of forms and residue numbers follow that pathway's proteins.

Parent pathway: Amino acid catabolism

Steps, following the curated links (steps without a link are placed after those that make their inputs):

Reaction 1: Saccharopine ---> 2-aminoadipate-6-semialdehyde
Inputs: H2O + SACN [plastid] + NAD+ [plastid stroma]
Outputs: 2-aminoadipate-6-semialdehyde [plastid] + L-Glu [plastid stroma] + NADH [plastid stroma]
Enzyme or catalyst: PDK_30s854261g001 [plastid], saccharopine dehydrogenase (NAD+, L-glutamate-forming) activity (EC 1.5.1.9)
Where:
  SACN = L-saccharopinate(1-)
  2-aminoadipate-6-semialdehyde = allysine
  L-Glu = L-glutamate(1-)

Reaction 2: 2-aminoadipate-6-semialdehyde + NAD + H2O ---> alpha-aminoadipate + NADH
Inputs: H2O + 2-aminoadipate-6-semialdehyde [mitochondrial matrix] + NAD+ [mitochondrial matrix]
Outputs: alpha-aminoadipate [mitochondrial matrix] + NADH [mitochondrial matrix]
Enzyme or catalyst: PDK_30s1196241g001 [mitochondrial matrix], L-aminoadipate-semialdehyde dehydrogenase [NAD(P)+] activity (EC 1.2.1.31)
Where:
  alpha-aminoadipate = 2-aminoadipic acid

Reaction 3: 2-ketoadipate + lipoamide ---> S-glutaryldihydroliopamide + CO2
Inputs: 2-OA + LIPAM
Outputs: S-glutaryldihydrolipoamide + CO2
Takes place in: mitochondrial matrix
Enzyme or catalyst: Homologues of 2-oxoglutarate dehydrogenase E1 component, oxoglutarate dehydrogenase (succinyl-transferring) activity (EC 1.2.4.2)
Where:
  2-OA = 2-oxoadipate(2-)
  LIPAM = lipoamide
  S-glutaryldihydrolipoamide = S(8)-glutaryldihydrolipoamide
  Homologues of 2-oxoglutarate dehydrogenase E1 component = any of PDK_30s972411g003, PDK_30s876371g005
Leads to: step 4

Reaction 4: S-glutaryldihydrolipoamide + succinyl-CoA ----> Glutaryl-CoA + S-succinyldihydrolipoamide
Inputs: S-glutaryldihydrolipoamide + SUCC-CoA
Outputs: S-succinyldihydrolipoamide + GL-CoA
Takes place in: mitochondrial matrix
Enzyme or catalyst: Homologues of 2-oxoglutarate dehydrogenase E2 component, dihydrolipoyllysine-residue succinyltransferase activity (EC 2.3.1.61)
Where:
  SUCC-CoA = succinyl-CoA(5-)
  S-succinyldihydrolipoamide = S(8)-succinyldihydrolipoamide
  GL-CoA = glutaryl-CoA(5-)
  Homologues of 2-oxoglutarate dehydrogenase E2 component = any of PDK_30s683601g004, PDK_30s790301g001, PDK_30s659921g002

Members (7): PDK_30s1196241g001, PDK_30s659921g002, PDK_30s683601g004, PDK_30s790301g001, PDK_30s854261g001, PDK_30s876371g005, PDK_30s972411g003